L-valine biosynthesis in Pseudohaemophilus paraphrohaemolyticus

Class: Amino-acid biosynthesis. Proteins placed by automatic annotation (unreviewed entries).

Sub-pathway: L-valine from pyruvate
Step 1 of 4: acetolactate synthase (EC 2.2.1.6). Genes: DPV92_05270 (A0A369ZN95), DPV92_03480 (A0A369ZPU2), DPV92_03475 (A0A369ZUA2)
  2 pyruvate + H(+) = (2S)-2-acetolactate + CO2 [RHEA:25249]
Step 2 of 4: ketol-acid reductoisomerase (NADP(+)) (EC 1.1.1.86); ketol-acid reductoisomerase [NAD(P)(+)] (EC 1.1.1.383). Genes: ilvC (DPV92_07965, A0A369ZRQ4)
  (2R)-2,3-dihydroxy-3-methylbutanoate + NADP(+) = (2S)-2-acetolactate + NADPH + H(+) [RHEA:22068]
  (2R,3R)-2,3-dihydroxy-3-methylpentanoate + NADP(+) = (S)-2-ethyl-2-hydroxy-3-oxobutanoate + NADPH + H(+) [RHEA:13493]
Step 3 of 4: dihydroxy-acid dehydratase (EC 4.2.1.9). Genes: ilvD (DPV92_05230, A0A369ZN78)
  (2R,3R)-2,3-dihydroxy-3-methylpentanoate = (S)-3-methyl-2-oxopentanoate + H2O [RHEA:27694]
  (2R)-2,3-dihydroxy-3-methylbutanoate = 3-methyl-2-oxobutanoate + H2O [RHEA:24809]
Step 4 of 4: branched-chain-amino-acid transaminase (EC 2.6.1.42). Genes: DPV92_05360 (A0A369ZT57)
  L-isoleucine + 2-oxoglutarate = (S)-3-methyl-2-oxopentanoate + L-glutamate [RHEA:24801]
  L-valine + 2-oxoglutarate = 3-methyl-2-oxobutanoate + L-glutamate [RHEA:24813]
  L-leucine + 2-oxoglutarate = 4-methyl-2-oxopentanoate + L-glutamate [RHEA:18321]
